L-lysine biosynthesis via DAP pathway in Propionivibrio dicarboxylicus

Class: Amino-acid biosynthesis. Proteins placed by automatic annotation (unreviewed entries).

Sub-pathway: (S)-tetrahydrodipicolinate from L-aspartate
Step 1 of 4: aspartate kinase (EC 2.7.2.4). Genes: SAMN05660652_02087 (A0A1G8EB66)
  L-aspartate + ATP = 4-phospho-L-aspartate + ADP [RHEA:23776]
Step 2 of 4: aspartate-semialdehyde dehydrogenase (EC 1.2.1.11). Genes: asd (SAMN05660652_02054, A0A1G8E7J8)
  L-aspartate 4-semialdehyde + phosphate + NADP(+) = 4-phospho-L-aspartate + NADPH + H(+) [RHEA:24284]
Step 3 of 4: 4-hydroxy-tetrahydrodipicolinate synthase (EC 4.3.3.7). Genes: dapA (SAMN05660652_02928, A0A1G8I4K2)
  L-aspartate 4-semialdehyde + pyruvate = (2S,4S)-4-hydroxy-2,3,4,5-tetrahydrodipicolinate + H2O + H(+) [RHEA:34171]
Step 4 of 4: 4-hydroxy-tetrahydrodipicolinate reductase (EC 1.17.1.8). Genes: dapB (SAMN05660652_02473, A0A1G8G5I4)
  (S)-2,3,4,5-tetrahydrodipicolinate + NAD(+) + H2O = (2S,4S)-4-hydroxy-2,3,4,5-tetrahydrodipicolinate + NADH + H(+) [RHEA:35323]
  (S)-2,3,4,5-tetrahydrodipicolinate + NADP(+) + H2O = (2S,4S)-4-hydroxy-2,3,4,5-tetrahydrodipicolinate + NADPH + H(+) [RHEA:35331]

Sub-pathway: LL-2,6-diaminopimelate from (S)-tetrahydrodipicolinate (aminotransferase route)
Step 1 of 1: LL-diaminopimelate aminotransferase (EC 2.6.1.83). Genes: SAMN05660652_03863 (A0A1G8MLS2)
  (2S,6S)-2,6-diaminopimelate + 2-oxoglutarate = (S)-2,3,4,5-tetrahydrodipicolinate + L-glutamate + H2O + H(+) [RHEA:23988]

Sub-pathway: DL-2,6-diaminopimelate from LL-2,6-diaminopimelate
Step 1 of 1: diaminopimelate epimerase (EC 5.1.1.7). Genes: dapF (SAMN05660652_03524, A0A1G8KZF7)
  (2S,6S)-2,6-diaminopimelate = meso-2,6-diaminopimelate [RHEA:15393]

Sub-pathway: L-lysine from DL-2,6-diaminopimelate
Step 1 of 1: diaminopimelate decarboxylase (EC 4.1.1.20). Genes: lysA (SAMN05660652_03724, A0A1G8LY55)
  meso-2,6-diaminopimelate + H(+) = L-lysine + CO2 [RHEA:15101]
